MapMan bin: Protein biosynthesis > ribosome biogenesis > rRNA biosynthesis > rRNA transcription
Species: Lolium perenne
Database: MapMan bin assignment (PLAZA 5.0)
Identifier: 17.1.1.1
Parent bin: Protein biosynthesis > ribosome biogenesis > rRNA biosynthesis
Child terms with annotated genes: Protein biosynthesis > ribosome biogenesis > rRNA biosynthesis > rRNA transcription > rDNA chromatin transcription factor (NCL) (2); Protein biosynthesis > ribosome biogenesis > rRNA biosynthesis > rRNA transcription > rDNA transcriptional regulator (NOF1) (2); Protein biosynthesis > ribosome biogenesis > rRNA biosynthesis > rRNA transcription > rDNA transcriptional regulator (MAS2) (1)

Protein biosynthesis > ribosome biogenesis > rRNA biosynthesis > rRNA transcription > rDNA chromatin transcription factor (NCL) (2):
V3.Lp_chr3_0G8840 V3.Lp_chr7_0.1G7252

Protein biosynthesis > ribosome biogenesis > rRNA biosynthesis > rRNA transcription > rDNA transcriptional regulator (NOF1) (2):
V3.Lp_chr1_0G6214, V3.Lp_chr4_0G1850

Protein biosynthesis > ribosome biogenesis > rRNA biosynthesis > rRNA transcription > rDNA transcriptional regulator (MAS2) (1):
V3.Lp_chr5_0G14234
